Organism: Allium sativum
Source: MapMan bin assignment (PLAZA 5.0)

Genes assigned to this bin (3):
- Asa4G04131
- Asa4G04130
- Asa6G03749

MapMan bin: Amino acid metabolism > biosynthesis > glutamate family > histidine > imidazoleglycerol-phosphate synthase
Identifier: 4.1.1.2.5
Parent bin: Amino acid metabolism > biosynthesis > glutamate family > histidine
